One subsystem of EMBL GEMs Novosphingobium tardaugens NBRC 16725, a genome-scale metabolic model of Novosphingobium tardaugens NBRC 16725: 13 reactions and 14 genes.
The model file names no subsystems; reactions are grouped by the subsystem or pathway that their identifiers have in BiGG, VMH, KEGG or MetaCyc, so a group may be only a fragment of its pathway.

- L-Aspartate + ATP ⇌ 4-Phospho-L-aspartate + ADP in the cytosol. Aspartate kinase (EC 2.7.2.4), encoded by WP_021688381.1.
- L-Aspartate 4-semialdehyde + NADP+ + Phosphate ⇌ 4-Phospho-L-aspartate + H+ + NADPH in the cytosol. Aspartate-semialdehyde dehydrogenase (EC 1.2.1.11), encoded by WP_021689193.1.
- L-Allo-threonine + NADP+ ⇌ L-2-Amino-3-oxobutanoate + H+ + NADPH in the cytosol. L-allo-threonine dehydrogenase (EC 1.1.1.381), no gene assigned.
- L-Homoserine + NADP+ ⇌ L-Aspartate 4-semialdehyde + H+ + NADPH in the cytosol. Homoserine dehydrogenase (NADPH) (EC 1.1.1.3), encoded by WP_021689941.1.
- L-Aspartate 4-semialdehyde + Pyruvate → 2,3-Dihydrodipicolinate + H+ + 2 H2O in the cytosol. Dihydrodipicolinate synthase, encoded by WP_021689252.1.
- 2,3-Dihydrodipicolinate + H+ + NADPH → NADP+ + 2,3,4,5-Tetrahydrodipicolinate in the cytosol. Dihydrodipicolinate reductase (NADPH) (EC 1.3.1.26), encoded by WP_021690091.1.
- H2O + Succinyl-CoA + 2,3,4,5-Tetrahydrodipicolinate → CoA + N-Succinyl-2-L-amino-6-oxoheptanedioate in the cytosol. Tetrahydrodipicolinate succinylase (EC 2.3.1.117), encoded by WP_021691468.1.
- 2-Oxoglutarate + N-Succinyl-LL-2,6-diaminoheptanedioate ⇌ L-Glutamate + N-Succinyl-2-L-amino-6-oxoheptanedioate in the cytosol. Succinyldiaminopimelate transaminase (EC 2.6.1.17), encoded by WP_021689994.1.
- ATP + L-Homoserine → ADP + H+ + O-Phospho-L-homoserine in the cytosol. Homoserine kinase (EC 2.7.1.39), encoded by WP_021690343.1.
- H2O + O-Phospho-L-homoserine → Phosphate + L-Threonine in the cytosol. Threonine synthase (EC 4.2.3.1), encoded by WP_021688569.1.
- H2O + N-Succinyl-LL-2,6-diaminoheptanedioate → LL-2,6-Diaminoheptanedioate + Succinate in the cytosol. Succinyl-diaminopimelate desuccinylase (EC 3.5.1.18), encoded by WP_021690087.1 or WP_021690864.1.
- LL-2,6-Diaminoheptanedioate ⇌ Meso-2,6-Diaminoheptanedioate in the cytosol. Diaminopimelate epimerase (EC 5.1.1.7), encoded by WP_040714794.1.
- Meso-2,6-Diaminoheptanedioate + H+ → CO2 + L-Lysine in the cytosol. Diaminopimelate decarboxylase (EC 4.1.1.20), encoded by WP_021688588.1 or WP_021688898.1.

Genes: WP_021689193.1, WP_021688381.1, WP_021688588.1, WP_021688898.1, WP_040714794.1, WP_021690091.1, WP_021689252.1, WP_021689941.1, WP_021690343.1, WP_021690087.1, WP_021690864.1, WP_021689994.1, WP_021691468.1, WP_021688569.1

Subsystem: Threonine and Lysine Metabolism